Xylene degradation in Gordonia sp. KTR9
Subsystem of Path2Models BMID000000142228, a genome-scale metabolic model of Gordonia sp. KTR9. It holds 12 reactions and 9 genes.
The model assigns no subsystems; reactions are grouped by the KEGG pathway of their KEGG reaction, so a group may be only a fragment of its pathway. Arrows are two-way because the pipeline did not curate directions.

- H(+) + NADH(2-) + acetyl-CoA(4-) ⇌ CoA + acetaldehyde + NAD(+) in the intracellular. acetaldehyde:NAD+ oxidoreductase (CoA-acetylating) (EC 1.2.1.10), encoded by KTR9_0811.
- pyruvate + acetaldehyde ⇌ 4-hydroxy-2-oxopentanoate in the intracellular. 4-hydroxy-2-oxopentanoate pyruvate-lyase (acetaldehyde-forming) (EC 4.1.3.39), encoded by KTR9_0812.
- H(+) + NADH(2-) + p-toluate + dioxygen ⇌ cis-1,2-dihydroxy-4-methylcyclohexa-3,5-diene-1-carboxylate + NAD(+) in the intracellular. R05290 (EC 1.14.12.-, 1.14.12.10), encoded by KTR9_4088 or KTR9_4089 or KTR9_4090.
- H(+) + p-toluate + dioxygen + NADPH ⇌ cis-1,2-dihydroxy-4-methylcyclohexa-3,5-diene-1-carboxylate + NADP(+) in the intracellular. R05291 (EC 1.14.12.-), encoded by KTR9_4088 or KTR9_4089 or KTR9_4090.
- H(+) + NADH(2-) + dioxygen + o-toluate ⇌ 1,6-dihydroxy-2-methylcyclohexa-2,4-diene-1-carboxylate + NAD(+) in the intracellular. R05428 (EC 1.14.12.-), encoded by KTR9_4088 or KTR9_4089 or KTR9_4090.
- H(+) + NADH(2-) + dioxygen + m-toluate ⇌ NAD(+) + 1,2-Dihydroxy-3-methylcyclohexa-3,5-dienecarboxylate in the intracellular. R05665 (EC 1.14.12.-, 1.14.12.10), encoded by KTR9_4088 or KTR9_4089 or KTR9_4090.
- H(+) + NADH(2-) + p-tolualdehyde ⇌ 4-methylbenzyl alcohol + NAD(+) in the intracellular. 4-Methylbenzyl alcohol:NAD+ oxidoreductase (EC 1.1.1.90), encoded by KTR9_0719 or KTR9_2809.
- H(+) + NADH(2-) + m-tolualdehyde ⇌ 3-methylbenzyl alcohol + NAD(+) in the intracellular. R05347 (EC 1.1.1.90), encoded by KTR9_0719 or KTR9_2809.
- H(+) + NADH(2-) + o-tolualdehyde ⇌ 2-Methylbenzyl alcohol + NAD(+) in the intracellular. R05348 (EC 1.1.1.90), encoded by KTR9_0719 or KTR9_2809.
- H(+) + NADH(2-) + dioxygen + p-cumate ⇌ cis-5,6-dihydroxy-4-isopropylcyclohexa-1,3-dienecarboxylate + NAD(+) in the intracellular. R05247 (EC 1.13.11.-, 1.14.12.-), encoded by KTR9_1262.
- pyruvate + propanal ⇌ 4-hydroxy-2-oxohexanoate in the intracellular. R05298 (EC 4.1.3.-, 4.1.3.39), encoded by KTR9_0812.
- 2-Hydroxy-5-methyl-cis,cis-muconate ⇌ 5-methyl-2-oxo-3-hexene-1,6-dioate in the intracellular. 2-Hydroxy-5-methyl-cis,cis-muconate 2-Oxo-5-methyl-cis-muconate isomerase (EC 5.3.2.-), encoded by KTR9_2946.

Genes: KTR9_0812, KTR9_0811, KTR9_4088, KTR9_4089, KTR9_4090, KTR9_0719, KTR9_2809, KTR9_1262, KTR9_2946